Nomifensine Dopamine Reuptake Inhibitor Action Pathway (SMP0127002, PW128620)

Organism: Homo sapiens
Category: Metabolite Pathway / Drug Action

Summary:
Nomifensine, formerly known as Merital capsules, is a dopamine reuptake inhibitor drug that was removed from the market in 1986 for increased incidence of hemolytic anemia. The drug was originally used to treat depression. Nomifensine stimulates the nervous system through the reuptake of norepinephrine and dopamine, which prolongs their duration in the synapse so that they can bind more readily to the receptors. The mechanism is not fully understood, but may be similar to other dopamine reuptake inhibitors where Nomifensine would cross the blood-brain barrier through diffusion. Dopamine is synthesized in the ventral tegmental area of the brain from tyrosine being synthesized into L-dopa by the enzyme Tyrosine 3-monooxygenase . L-Dopa is then synthesized into dopamine with the enzyme aromatic-L-amino-acid decarboxylase. Dopamine then travels to the prefrontal cortex, which is released into the synapse when the neuron is stimulated and fires. Nomifensine binds to the sodium-dependent dopamine transporter, preventing dopamine from re-entering the presynaptic neuron. The dopamine then binds to Dopamine D4 receptors on the postsynaptic membrane. The dopamine D4 receptor activates the Gi protein cascade which inhibits adenylate cyclase. This prevents adenylate cyclase from catalyzing ATP into cAMP.

Proteins:
cAMP-dependent protein kinase type II-beta regulatory subunit (PRKAR2B, P31323); D(4) dopamine receptor (DRD4, P21917); cAMP-dependent protein kinase catalytic subunit alpha (PRKACA, P17612); cAMP-dependent protein kinase catalytic subunit beta (PRKACB, P22694); cAMP-dependent protein kinase type I-alpha regulatory subunit (PRKAR1A, P10644); cAMP-dependent protein kinase catalytic subunit gamma (PRKACG, P22612); cAMP-dependent protein kinase type I-beta regulatory subunit (PRKAR1B, P31321); cAMP-dependent protein kinase type II-alpha regulatory subunit (PRKAR2A, P13861); Guanine nucleotide-binding protein G(I)/G(S)/G(T) subunit beta-1 (GNB1, P62873); Adenylate cyclase type 10 (ADCY10, Q96PN6); Sodium-dependent dopamine transporter (SLC6A3, Q01959); Synaptic vesicular amine transporter (SLC18A2, Q05940); Voltage-dependent calcium channel subunit alpha-2/delta-1 (CACNA2D1, P54289); Voltage-dependent calcium channel subunit alpha-2/delta-2 (CACNA2D2, Q9NY47); Voltage-dependent N-type calcium channel subunit alpha-1B (CACNA1B, Q00975); Tyrosine 3-monooxygenase (TH, P07101); Aromatic-L-amino-acid decarboxylase (DDC, P20711); Guanine nucleotide-binding protein G(i) subunit alpha-1 (GNAI1, P63096); DOPamine receptor

Genes in the diagram:
GNG2

Compounds and other labels in the diagram:
Activation; Adenosine triphosphate; Calcium; Carbon dioxide; Dopamine; Inhibition; L-Dopa; L-Tyrosine; Magnesium; Pyridoxal 5'-phosphate

Reactions among these elements:
1. Adenosine triphosphate => Pyrophosphate + cAMP; catalyst: Adenylate Cyclase  (ADCY10)
2. L-Tyrosine => L-Dopa; catalyst: Tyrosine 3-monooxygenase (TH)
3. L-Dopa => Dopamine + Carbon dioxide; catalyst: Aromatic-L-amino-acid decarboxylase (DDC)

References:
PMID 2887169, PMID 2882428, PMID 2888085, PMID 2590185, PMID 1612608, PMID 1540578, PMID 11423534, PMID 11932268, PMID 12609998, PMID 8095030, PMID 8245983, PMID 7905859, PMID 1359373, PMID 1406597, PMID 8302271, PMID 1309651